Pathway: Purine metabolism - Oryx dammah (scimitar-horned oryx)
KEGG pathway oda00230
Organism: Oryx dammah (scimitar-horned oryx) (Eukaryotes > Animals > Mammals > Artiodactyla)
Genes are placed on KEGG's reference pathway by orthology. The organism may not use every step.
Class: Metabolism > Nucleotide metabolism

[De novo purine biosynthesis, PRPP + glutamine => IMP (module M00048, complete in this genome)]
1) 5-Phospho-alpha-D-ribose 1-diphosphate + L-Glutamine => 5-Phosphoribosylamine. 5-Phosphoribosylamine + Diphosphate + L-Glutamate <=> L-Glutamine + 5-Phospho-alpha-D-ribose 1-diphosphate + H2O (R01072, EC 2.4.2.14). Catalysed by amidophosphoribosyltransferase: PPAT (120862148).
2) 5-Phosphoribosylamine => 5'-Phosphoribosylglycinamide. ATP + 5-Phosphoribosylamine + Glycine <=> ADP + Orthophosphate + 5'-Phosphoribosylglycinamide (R04144, EC 6.3.4.13). Catalysed by phosphoribosylamine--glycine ligase / phosphoribosylglycinamide formyltransferase / phosphoribosylformylglycinamidine cyclo-ligase: GART (120854436).
3) 5'-Phosphoribosylglycinamide => 5'-Phosphoribosyl-N-formylglycinamide. 10-Formyltetrahydrofolate + 5'-Phosphoribosylglycinamide <=> Tetrahydrofolate + 5'-Phosphoribosyl-N-formylglycinamide (R04325, EC 2.1.2.2). Catalysed by phosphoribosylamine--glycine ligase / phosphoribosylglycinamide formyltransferase / phosphoribosylformylglycinamidine cyclo-ligase: GART.
4) 5'-Phosphoribosyl-N-formylglycinamide => 2-(Formamido)-N1-(5'-phosphoribosyl)acetamidine. ATP + 5'-Phosphoribosyl-N-formylglycinamide + L-Glutamine + H2O <=> ADP + Orthophosphate + 2-(Formamido)-N1-(5'-phosphoribosyl)acetamidine + L-Glutamate (R04463, EC 6.3.5.3). Catalysed by phosphoribosylformylglycinamidine synthase: PFAS (120866008).
5) 2-(Formamido)-N1-(5'-phosphoribosyl)acetamidine => Aminoimidazole ribotide. ATP + 2-(Formamido)-N1-(5'-phosphoribosyl)acetamidine <=> ADP + Orthophosphate + Aminoimidazole ribotide (R04208, EC 6.3.3.1). Catalysed by phosphoribosylamine--glycine ligase / phosphoribosylglycinamide formyltransferase / phosphoribosylformylglycinamidine cyclo-ligase: GART.
6) Aminoimidazole ribotide => 5-Carboxyamino-1-(5-phospho-D-ribosyl)imidazole. Reaction R07404. No gene is listed for this step.
7) 5-Carboxyamino-1-(5-phospho-D-ribosyl)imidazole <=> 1-(5-Phospho-D-ribosyl)-5-amino-4-imidazolecarboxylate. Reaction R07405. No gene is listed for this step.
Alternative to steps 6-7: Aminoimidazole ribotide <=> 1-(5-Phospho-D-ribosyl)-5-amino-4-imidazolecarboxylate. 1-(5-Phospho-D-ribosyl)-5-amino-4-imidazolecarboxylate <=> Aminoimidazole ribotide + CO2 (R04209, EC 4.1.1.21). Catalysed by phosphoribosylaminoimidazole carboxylase / phosphoribosylaminoimidazole-succinocarboxamide synthase: 120881137, 120853000, 120862146.
8) 1-(5-Phospho-D-ribosyl)-5-amino-4-imidazolecarboxylate <=> 1-(5'-Phosphoribosyl)-5-amino-4-(N-succinocarboxamide)-imidazole. ATP + 1-(5-Phospho-D-ribosyl)-5-amino-4-imidazolecarboxylate + L-Aspartate <=> ADP + Orthophosphate + 1-(5'-Phosphoribosyl)-5-amino-4-(N-succinocarboxamide)-imidazole (R04591, EC 6.3.2.6). Catalysed by phosphoribosylaminoimidazole carboxylase / phosphoribosylaminoimidazole-succinocarboxamide synthase: 120881137, 120853000, 120862146.
9) 1-(5'-Phosphoribosyl)-5-amino-4-(N-succinocarboxamide)-imidazole <=> 1-(5'-Phosphoribosyl)-5-amino-4-imidazolecarboxamide. 1-(5'-Phosphoribosyl)-5-amino-4-(N-succinocarboxamide)-imidazole <=> Fumarate + 1-(5'-Phosphoribosyl)-5-amino-4-imidazolecarboxamide (R04559, EC 4.3.2.2). Catalysed by adenylosuccinate lyase: ADSL (120857613).
10) 1-(5'-Phosphoribosyl)-5-amino-4-imidazolecarboxamide => 1-(5'-Phosphoribosyl)-5-formamido-4-imidazolecarboxamide. 10-Formyltetrahydrofolate + 1-(5'-Phosphoribosyl)-5-amino-4-imidazolecarboxamide <=> Tetrahydrofolate + 1-(5'-Phosphoribosyl)-5-formamido-4-imidazolecarboxamide (R04560, EC 2.1.2.3). Catalysed by phosphoribosylaminoimidazolecarboxamide formyltransferase / IMP cyclohydrolase: ATIC (120854520).
11) 1-(5'-Phosphoribosyl)-5-formamido-4-imidazolecarboxamide <=> IMP. IMP + H2O <=> 1-(5'-Phosphoribosyl)-5-formamido-4-imidazolecarboxamide (R01127, EC 3.5.4.10). Catalysed by phosphoribosylaminoimidazolecarboxamide formyltransferase / IMP cyclohydrolase: ATIC.

[Adenine ribonucleotide degradation, AMP => Urate (module M00958, complete in this genome)]
1) AMP => IMP. AMP + H2O <=> IMP + Ammonia (R00181, EC 3.5.4.6). Catalysed by AMP deaminase: AMPD3 (120876465), AMPD1 (120856044), AMPD2 (120856727).
2) IMP => Inosine. IMP + H2O <=> Inosine + Orthophosphate (R01126, EC 3.1.3.5). Catalysed by 5'-nucleotidase: NT5M (120867375), 120851918, NT5C1A (120856373), NT5C2 (120873590), NT5C (120866758), NT5DC4 (120852253); 5'-nucleotidase: NT5E (120862759).
3) From the substrate of step 1: AMP => Adenosine. AMP + H2O <=> Adenosine + Orthophosphate (R00183, EC 3.1.3.5). Catalysed by 5'-nucleotidase: NT5M, 120851918, NT5C1A, NT5C2, NT5C, NT5DC4; 5'-nucleotidase: NT5E.
4) Adenosine => Inosine. Adenosine + H2O <=> Inosine + Ammonia (R01560, EC 3.5.4.4). Catalysed by adenosine deaminase: ADA (120869418); purine-nucleoside/S-methyl-5'-thioadenosine phosphorylase / adenosine deaminase: LACC1 (120883192); adenosine deaminase CECR1: ADA2 (120857836).
5) Inosine <=> Hypoxanthine. Inosine + Orthophosphate <=> Hypoxanthine + alpha-D-Ribose 1-phosphate (R01863, EC 2.4.2.1). Catalysed by purine-nucleoside phosphorylase: 120860550, 120860551, 120860552; purine-nucleoside/S-methyl-5'-thioadenosine phosphorylase / adenosine deaminase: LACC1.
6) Hypoxanthine => Xanthine. Hypoxanthine + NAD+ + H2O <=> Xanthine + NADH + H+ (R01768, EC 1.17.1.4). Catalysed by xanthine dehydrogenase/oxidase: XDH (120851644). Alternatively: Hypoxanthine + Oxygen + H2O <=> Xanthine + Hydrogen peroxide (R01769, EC 1.17.3.2). Catalysed by xanthine dehydrogenase/oxidase: XDH.
7) Xanthine => Urate. Xanthine + NAD+ + H2O <=> Urate + NADH + H+ (R02103, EC 1.17.1.4). Catalysed by xanthine dehydrogenase/oxidase: XDH. Alternatively: Xanthine + H2O + Oxygen <=> Urate + Hydrogen peroxide (R02107, EC 1.17.3.2). Catalysed by xanthine dehydrogenase/oxidase: XDH.

[Adenine ribonucleotide biosynthesis, IMP => ADP,ATP (module M00049, complete in this genome)]
1) IMP => N6-(1,2-Dicarboxyethyl)-AMP. GTP + IMP + L-Aspartate <=> GDP + Orthophosphate + N6-(1,2-Dicarboxyethyl)-AMP (R01135, EC 6.3.4.4). Catalysed by adenylosuccinate synthase: ADSS2 (120880305), ADSS1 (120875132).
2) N6-(1,2-Dicarboxyethyl)-AMP => AMP. N6-(1,2-Dicarboxyethyl)-AMP <=> Fumarate + AMP (R01083, EC 4.3.2.2). Catalysed by adenylosuccinate lyase: ADSL.
3) AMP <=> ADP. ATP + AMP <=> 2 ADP (R00127, EC 2.7.4.3). Catalysed by adenylate kinase: AK1 (120852036), AK8 (120852123), AK7 (120875296), AK2 (120854235), 120864884, AK5 (120856979), AK4 (120857035); adenylate kinase: AK6 (120879620); adenylate/nucleoside-diphosphate kinase: AK9 (120862515). Alternatively: Nucleoside triphosphate + AMP <=> NDP + ADP (R00333, EC 2.7.4.10). Catalysed by nucleoside-triphosphate--adenylate kinase: 120860235, AK3 (120866143).
4) ADP <=> ATP. ATP + NDP <=> ADP + Nucleoside triphosphate (R00331, EC 2.7.4.6). Catalysed by nucleoside-diphosphate kinase: NME7 (120880278), 120867354, 120867355, NME6 (120868202), NME4 (120854952), NME3 (120873047); adenylate/nucleoside-diphosphate kinase: AK9.

[Guanine ribonucleotide biosynthesis, IMP => GDP,GTP (module M00050, complete in this genome)]
1) IMP => Xanthosine 5'-phosphate. IMP + NAD+ + H2O <=> Xanthosine 5'-phosphate + NADH + H+ (R01130, EC 1.1.1.205). Catalysed by IMP dehydrogenase: IMPDH1 (120877322), IMPDH2 (120868240).
2) Xanthosine 5'-phosphate => GMP. ATP + Xanthosine 5'-phosphate + Ammonia <=> AMP + Diphosphate + GMP (R01230, EC 6.3.5.2). Catalysed by GMP synthase (glutamine-hydrolysing): GMPS (120868652). Alternatively: ATP + Xanthosine 5'-phosphate + L-Glutamine + H2O <=> AMP + Diphosphate + GMP + L-Glutamate (R01231, EC 6.3.5.2). Catalysed by GMP synthase (glutamine-hydrolysing): GMPS.
3) GMP <=> GDP. ATP + GMP <=> ADP + GDP (R00332, EC 2.7.4.8). Catalysed by guanylate kinase: GUK1 (120864327).
4) GDP <=> GTP. ATP + GDP <=> ADP + GTP (R00330, EC 2.7.4.6). Catalysed by nucleoside-diphosphate kinase: NME7, 120867354, 120867355, NME6, NME4, NME3; adenylate/nucleoside-diphosphate kinase: AK9.

[Guanine ribonucleotide degradation, GMP => Urate (module M00959, complete in this genome)]
1) GMP => Guanosine. GMP + H2O <=> Guanosine + Orthophosphate (R01227, EC 3.1.3.5). Catalysed by 5'-nucleotidase: NT5M, 120851918, NT5C1A, NT5C2, NT5C, NT5DC4; 5'-nucleotidase: NT5E.
2) Guanosine <=> Guanine. Guanosine + Orthophosphate <=> Guanine + alpha-D-Ribose 1-phosphate (R02147, EC 2.4.2.1). Catalysed by purine-nucleoside phosphorylase: 120860550, 120860551, 120860552; purine-nucleoside/S-methyl-5'-thioadenosine phosphorylase / adenosine deaminase: LACC1.
3) Guanine => Xanthine. Guanine + H2O <=> Xanthine + Ammonia (R01676, EC 3.5.4.3). Catalysed by guanine deaminase: GDA (120872645).
4) Xanthine => Urate. Reaction R02103 (XDH), as in step 7 of module M00958. Alternatively: Reaction R02107 (XDH), as in step 7 of module M00958.

[Deoxyribonucleotide biosynthesis, ADP/GDP/CDP/UDP => dATP/dGTP/dCTP/dUTP (module M00053, complete in this genome)]
1) ADP => dADP. dADP + Thioredoxin disulfide + H2O <=> Thioredoxin + ADP (R02017, EC 1.17.4.1). Catalysed by ribonucleoside-diphosphate reductase subunit M1: RRM1 (120876704); ribonucleoside-diphosphate reductase subunit M2: RRM2B (120878979), 120851526, RRM2 (120851877).
2) dADP <=> dATP. ATP + dADP <=> ADP + dATP (R01137, EC 2.7.4.6). Catalysed by nucleoside-diphosphate kinase: NME7, 120867354, 120867355, NME6, NME4, NME3; adenylate/nucleoside-diphosphate kinase: AK9.
3) New starting compound: GDP => dGDP. dGDP + Thioredoxin disulfide + H2O <=> GDP + Thioredoxin (R02019, EC 1.17.4.1). Catalysed by ribonucleoside-diphosphate reductase subunit M1: RRM1; ribonucleoside-diphosphate reductase subunit M2: RRM2B, 120851526, RRM2.
4) dGDP <=> dGTP. ATP + dGDP <=> ADP + dGTP (R01857, EC 2.7.4.6). Catalysed by nucleoside-diphosphate kinase: NME7, 120867354, 120867355, NME6, NME4, NME3; adenylate/nucleoside-diphosphate kinase: AK9.
5) New starting compound: CDP => dCDP. dCDP + Thioredoxin disulfide + H2O <=> Thioredoxin + CDP (R02024, EC 1.17.4.1). Catalysed by ribonucleoside-diphosphate reductase subunit M1: RRM1; ribonucleoside-diphosphate reductase subunit M2: RRM2B, 120851526, RRM2.
6) dCDP => dCTP. ATP + dCDP <=> ADP + dCTP (R02326, EC 2.7.4.6). Catalysed by nucleoside-diphosphate kinase: NME7, 120867354, 120867355, NME6, NME4, NME3; adenylate/nucleoside-diphosphate kinase: AK9.
7) New starting compound: UDP => dUDP. dUDP + Thioredoxin disulfide + H2O <=> Thioredoxin + UDP (R02018, EC 1.17.4.1). Catalysed by ribonucleoside-diphosphate reductase subunit M1: RRM1; ribonucleoside-diphosphate reductase subunit M2: RRM2B, 120851526, RRM2.
8) dUDP => dUTP. ATP + dUDP <=> ADP + dUTP (R02331, EC 2.7.4.6). Catalysed by nucleoside-diphosphate kinase: NME7, 120867354, 120867355, NME6, NME4, NME3; adenylate/nucleoside-diphosphate kinase: AK9.

[Purine degradation, xanthine => urea (module M00546, partly present)]
1) Xanthine => Urate. Reaction R02103 (XDH), as in step 7 of module M00958. Alternatively: Reaction R02107 (XDH), as in step 7 of module M00958.
2) Urate => 5-Hydroxyisourate. Urate + Oxygen + H2O <=> 5-Hydroxyisourate + Hydrogen peroxide (R02106, EC 1.7.3.3). Catalysed by urate oxidase: 120856945.
3) 5-Hydroxyisourate => 5-Hydroxy-2-oxo-4-ureido-2,5-dihydro-1H-imidazole-5-carboxylate. 5-Hydroxyisourate + H2O <=> 5-Hydroxy-2-oxo-4-ureido-2,5-dihydro-1H-imidazole-5-carboxylate (R06601, EC 3.5.2.17). Catalysed by 5-hydroxyisourate hydrolase: 120872924.
4) 5-Hydroxy-2-oxo-4-ureido-2,5-dihydro-1H-imidazole-5-carboxylate => (S)-Allantoin. 5-Hydroxy-2-oxo-4-ureido-2,5-dihydro-1H-imidazole-5-carboxylate <=> (S)-Allantoin + CO2 (R06604, EC 4.1.1.97). Catalysed by 2-oxo-4-hydroxy-4-carboxy-5-ureidoimidazoline decarboxylase: URAD (120882919).
5) (S)-Allantoin <=> Allantoate. Reaction R02425. No gene is listed for this step.
6) Allantoate <=> Urea. Allantoate + H2O <=> (S)-Ureidoglycolate + Urea (R02422, EC 3.5.3.4). Catalysed by allantoicase: ALLC (120862809).

[Further reactions]
D-Ribose 5-phosphate => 5-Phospho-alpha-D-ribose 1-diphosphate. ATP + D-Ribose 5-phosphate <=> AMP + 5-Phospho-alpha-D-ribose 1-diphosphate (R01049, EC 2.7.6.1). Catalysed by ribose-phosphate pyrophosphokinase: PRPS2 (120882453), PRPS1L1 (120878276), PRPS1 (120881369).
1-(5'-Phosphoribosyl)-5-amino-4-imidazolecarboxamide <=> 5-Amino-4-imidazolecarboxyamide. 1-(5'-Phosphoribosyl)-5-amino-4-imidazolecarboxamide + Diphosphate <=> 5-Amino-4-imidazolecarboxyamide + 5-Phospho-alpha-D-ribose 1-diphosphate (R04378, EC 2.4.2.7). Catalysed by adenine phosphoribosyltransferase: APRT (120872960).
Hypoxanthine => IMP. IMP + Diphosphate <=> Hypoxanthine + 5-Phospho-alpha-D-ribose 1-diphosphate (R01132, EC 2.4.2.8). Catalysed by hypoxanthine phosphoribosyltransferase: HPRT1 (120882269), 120856289.
Adenine <=> Deoxyadenosine. Deoxyadenosine + Orthophosphate <=> Adenine + 2-Deoxy-D-ribose 1-phosphate (R02557, EC 2.4.2.1). Catalysed by purine-nucleoside phosphorylase: 120860550, 120860551, 120860552.
Deoxyadenosine => dAMP. ATP + Deoxyadenosine <=> ADP + dAMP (R02089, EC 2.7.1.76). Catalysed by deoxycitidine/deoxyadenosine/deoxyguanosine kinase: DCK (120861414).
dAMP <=> dADP. ATP + dAMP <=> ADP + dADP (R01547, EC 2.7.4.3). Catalysed by adenylate kinase: AK1, AK8, AK7, AK2, 120864884, AK5, AK4; adenylate kinase: AK6; adenylate/nucleoside-diphosphate kinase: AK9.
dAMP <=> Deoxyadenosine. dAMP + H2O <=> Deoxyadenosine + Orthophosphate (R02088, EC 3.1.3.5, 3.1.3.89). Catalysed by 5'-nucleotidase: NT5M, 120851918, NT5C1A, NT5C2, NT5C, NT5DC4; 5'-deoxynucleotidase: HDDC2 (120862858); 5'-nucleotidase: NT5E.
Deoxyadenosine => Deoxyinosine. Deoxyadenosine + H2O <=> Deoxyinosine + Ammonia (R02556, EC 3.5.4.4). Catalysed by adenosine deaminase: ADA; adenosine deaminase CECR1: ADA2.
Deoxyinosine <=> Hypoxanthine. Deoxyinosine + Orthophosphate <=> Hypoxanthine + 2-Deoxy-D-ribose 1-phosphate (R02748, EC 2.4.2.1). Catalysed by purine-nucleoside phosphorylase: 120860550, 120860551, 120860552.
Adenine => 8-Hydroxyadenine. Adenine + NAD+ + H2O <=> 8-Hydroxyadenine + NADH + H+ (R12987, EC 1.17.1.4). Catalysed by xanthine dehydrogenase/oxidase: XDH.
8-Hydroxyadenine => 2,8-Dihydroxyadenine. 8-Hydroxyadenine + NAD+ + H2O <=> 2,8-Dihydroxyadenine + NADH + H+ (R12988, EC 1.17.1.4). Catalysed by xanthine dehydrogenase/oxidase: XDH.
8-Hydroxyadenine => 2,8-Dihydroxyadenine. 8-Hydroxyadenine + H2O + Oxygen <=> 2,8-Dihydroxyadenine + Hydrogen peroxide (R12990, EC 1.17.3.2). Catalysed by xanthine dehydrogenase/oxidase: XDH.
Adenine => 8-Hydroxyadenine. Adenine + H2O + Oxygen <=> 8-Hydroxyadenine + Hydrogen peroxide (R12989, EC 1.17.3.2). Catalysed by xanthine dehydrogenase/oxidase: XDH.
AMP <=> Adenine. AMP + Diphosphate <=> Adenine + 5-Phospho-alpha-D-ribose 1-diphosphate (R00190, EC 2.4.2.7). Catalysed by adenine phosphoribosyltransferase: APRT.
Adenosine <=> AMP. ATP + Adenosine <=> ADP + AMP (R00185, EC 2.7.1.20). Catalysed by adenosine kinase: ADK (120865295).
Adenosine <=> Adenine. Adenosine + Orthophosphate <=> Adenine + alpha-D-Ribose 1-phosphate (R01561, EC 2.4.2.1). Catalysed by purine-nucleoside phosphorylase: 120860550, 120860551, 120860552; purine-nucleoside/S-methyl-5'-thioadenosine phosphorylase / adenosine deaminase: LACC1.
Xanthine => Xanthosine 5'-phosphate. Xanthosine 5'-phosphate + Diphosphate <=> Xanthine + 5-Phospho-alpha-D-ribose 1-diphosphate (R02142, EC 2.4.2.8). Catalysed by hypoxanthine phosphoribosyltransferase: HPRT1, 120856289.
Xanthosine 5'-phosphate => Xanthosine. Xanthosine 5'-phosphate + H2O <=> Xanthosine + Orthophosphate (R02719, EC 3.1.3.5). Catalysed by 5'-nucleotidase: NT5M, 120851918, NT5C1A, NT5C2, NT5C, NT5DC4; 5'-nucleotidase: NT5E.
Xanthosine <=> Xanthine. Xanthosine + Orthophosphate <=> Xanthine + alpha-D-Ribose 1-phosphate (R02297, EC 2.4.2.1). Catalysed by purine-nucleoside phosphorylase: 120860550, 120860551, 120860552.
ADP => AMP. ADP + H2O <=> AMP + Orthophosphate (R00122, EC 3.6.1.5). Catalysed by apyrase: ENTPD3 (120867789), ENTPD8 (120852232), ENTPD1 (120873735).
P1,P4-Bis(5'-adenosyl)tetraphosphate => ATP. P1,P4-Bis(5'-adenosyl)tetraphosphate + H2O <=> ATP + AMP (R00184, EC 3.6.1.17). Catalysed by bis(5'-nucleosidyl)-tetraphosphatase: 120860322, 120866378.
ATP => ADP. ATP + H2O <=> ADP + Orthophosphate (R00086, EC 3.6.1.15, 3.6.1.5, 3.6.1.-). Catalysed by adenosinetriphosphatase: ENTPD2 (120852175); apyrase: ENTPD3, ENTPD8, ENTPD1; nucleoside-triphosphatase: NTPCR (120865439).
ATP => AMP. ATP + H2O <=> AMP + Diphosphate (R00087, EC 3.6.1.9). Catalysed by ectonucleotide pyrophosphatase/phosphodiesterase family member 1/3: ENPP1 (120863015), ENPP3 (120863016).
ATP => 3',5'-Cyclic AMP. ATP <=> 3',5'-Cyclic AMP + Diphosphate (R00089, EC 4.6.1.1). Catalysed by adenylate cyclase 1: ADCY1 (120877473); adenylate cyclase 2: ADCY2 (120879368); adenylate cyclase 3: ADCY3 (120851596); adenylate cyclase 4: ADCY4 (120853482); adenylate cyclase 5: ADCY5 (120870754); adenylate cyclase 6: 120861292, 120858160; adenylate cyclase 7: ADCY7 (120872811); adenylate cyclase 8: ADCY8 (120878868); adenylate cyclase 9: ADCY9 (120874335); adenylate cyclase 10: 120870145, ADCY10 (120855478).
3',5'-Cyclic AMP => AMP. 3',5'-Cyclic AMP + H2O <=> AMP (R00191, EC 3.1.4.17, 3.1.4.53). Catalysed by cAMP-specific phosphodiesterase 4: PDE4D (120879541), PDE4A (120863975), PDE4C (120864213), PDE4B (120857030); cGMP-inhibited 3',5'-cyclic phosphodiesterase B: PDE3B (120876424); dual 3',5'-cyclic-AMP and -GMP phosphodiesterase 11: PDE11A (120853958); calcium/calmodulin-dependent 3',5'-cyclic nucleotide phosphodiesterase: PDE1C (120877386), PDE1A (120853992), PDE1B (120858306); cGMP-dependent 3',5'-cyclic phosphodiesterase: PDE2A (120876738); high affinity cAMP-specific 3',5'-cyclic phosphodiesterase 7: PDE7A (120878627), PDE7B (120863064); high affinity cAMP-specific and IBMX-insensitive 3',5'-cyclic phosphodiesterase 8: PDE8B (120852588), PDE8A (120875586), 120860936; cAMP and cAMP-inhibited cGMP 3',5'-cyclic phosphodiesterase 10: PDE10A (120862685); cGMP-inhibited 3',5'-cyclic phosphodiesterase A: PDE3A (120858919).
GMP => IMP. IMP + Ammonia + NADP+ <=> GMP + NADPH + H+ (R01134, EC 1.7.1.7). Catalysed by GMP reductase: GMPR2 (120853469), GMPR (120869944).
Guanine => GMP. GMP + Diphosphate <=> Guanine + 5-Phospho-alpha-D-ribose 1-diphosphate (R01229, EC 2.4.2.8). Catalysed by hypoxanthine phosphoribosyltransferase: HPRT1, 120856289.
GDP => GMP. GDP + H2O <=> GMP + Orthophosphate (R00328, EC 3.6.1.5, 3.6.1.6). Catalysed by apyrase: ENTPD3, ENTPD8, ENTPD1; ectonucleoside triphosphate diphosphohydrolase 5/6: ENTPD5 (120852734), ENTPD6 (120869490); soluble calcium-activated nucleotidase 1: CANT1 (120866816); ectonucleoside triphosphate diphosphohydrolase 4: ENTPD4 (120865731).
dGTP => dGMP. dGTP + H2O <=> dGMP + Diphosphate (R01855, EC 3.6.1.-). Catalysed by XTP/dITP diphosphohydrolase: ITPA (120868891).
dGMP <=> Deoxyguanosine. dGMP + H2O <=> Deoxyguanosine + Orthophosphate (R01968, EC 3.1.3.5, 3.1.3.89). Catalysed by 5'-nucleotidase: NT5M, 120851918, NT5C1A, NT5C2, NT5C, NT5DC4; 5'-deoxynucleotidase: HDDC2; 5'-nucleotidase: NT5E.
Deoxyguanosine <=> dGMP. ATP + Deoxyguanosine <=> ADP + dGMP (R01967, EC 2.7.1.113). Catalysed by deoxycitidine/deoxyadenosine/deoxyguanosine kinase: DCK; deoxyguanosine kinase: DGUOK (120851252).
dGMP <=> dGDP. ATP + dGMP <=> ADP + dGDP (R02090, EC 2.7.4.8). Catalysed by guanylate kinase: GUK1.
N6-Succino-2-amino-2'-deoxyadenylate => dZMP. N6-Succino-2-amino-2'-deoxyadenylate <=> dZMP + Fumarate (R12851, EC 4.3.2.2). Catalysed by adenylosuccinate lyase: ADSL.
dZMP => dZDP. dZMP + ATP <=> dZDP + ADP (R12852, EC 2.7.4.8). Catalysed by guanylate kinase: GUK1.
dZDP => dZTP. dZDP + ATP <=> dZTP + ADP (R12853, EC 2.7.4.6). Catalysed by nucleoside-diphosphate kinase: NME7, 120867354, 120867355, NME6, NME4, NME3.
Deoxyguanosine <=> Guanine. Deoxyguanosine + Orthophosphate <=> Guanine + 2-Deoxy-D-ribose 1-phosphate (R01969, EC 2.4.2.1). Catalysed by purine-nucleoside phosphorylase: 120860550, 120860551, 120860552.
GTP => GDP. GTP + H2O <=> GDP + Orthophosphate (R00335, EC 3.6.1.5). Catalysed by apyrase: ENTPD3, ENTPD8, ENTPD1.
GTP => GMP. GTP + H2O <=> GMP + Diphosphate (R00426, EC 3.6.1.9). Catalysed by ectonucleotide pyrophosphatase/phosphodiesterase family member 1/3: ENPP1, ENPP3.
Guanosine 3'-diphosphate 5'-triphosphate <=> Guanosine 3',5'-bis(diphosphate). Guanosine 3'-diphosphate 5'-triphosphate + H2O <=> Guanosine 3',5'-bis(diphosphate) + Orthophosphate (R03409, EC 3.6.1.11). Catalysed by exopolyphosphatase: PRUNE1 (120855903).
Guanosine 3',5'-bis(diphosphate) <=> GDP. Guanosine 3',5'-bis(diphosphate) + H2O <=> GDP + Diphosphate (R00336, EC 3.1.7.2). Catalysed by guanosine-3',5'-bis(diphosphate) 3'-pyrophosphohydrolase: HDDC3 (120875610).
GTP => 3',5'-Cyclic GMP. GTP <=> 3',5'-Cyclic GMP + Diphosphate (R00434, EC 4.6.1.1, 4.6.1.2). Catalysed by adenylate cyclase 1: ADCY1; adenylate cyclase 2: ADCY2; adenylate cyclase 3: ADCY3; adenylate cyclase 4: ADCY4; adenylate cyclase 5: ADCY5; adenylate cyclase 6: 120861292, 120858160; adenylate cyclase 7: ADCY7; adenylate cyclase 8: ADCY8; adenylate cyclase 9: ADCY9; adenylate cyclase 10: 120870145, ADCY10; guanylate cyclase soluble subunit alpha: GUCY1A2 (120876201), GUCY1A1 (120871516); guanylate cyclase soluble subunit beta: 120882898, GUCY1B1 (120871518); heat-stable enterotoxin receptor: GUCY2C (120858885); guanylate cyclase 2D/E: 120875958, GUCY2D (120866023); guanylate cyclase 2F: GUCY2F (120881383); atrial natriuretic peptide receptor 1: NPR1 (120855776); atrial natriuretic peptide receptor 2: NPR2 (120881127).
3',5'-Cyclic GMP => GMP. 3',5'-Cyclic GMP + H2O <=> GMP (R01234, EC 3.1.4.17, 3.1.4.35). Catalysed by rod cGMP-specific 3',5'-cyclic phosphodiesterase subunit alpha: PDE6A (120863419); cGMP-inhibited 3',5'-cyclic phosphodiesterase B: PDE3B; dual 3',5'-cyclic-AMP and -GMP phosphodiesterase 11: PDE11A; calcium/calmodulin-dependent 3',5'-cyclic nucleotide phosphodiesterase: PDE1C, PDE1A, PDE1B; rod cGMP-specific 3',5'-cyclic phosphodiesterase subunit beta: PDE6B (120861862); cone cGMP-specific 3',5'-cyclic phosphodiesterase subunit alpha': PDE6C (120873708); retinal rod rhodopsin-sensitive cGMP 3',5'-cyclic phosphodiesterase subunit delta: PDE6D (120854257); retinal rod rhodopsin-sensitive cGMP 3',5'-cyclic phosphodiesterase subunit gamma: PDE6G (120866892); retinal cone rhodopsin-sensitive cGMP 3',5'-cyclic phosphodiesterase subunit gamma: PDE6H (120858896); high affinity cGMP-specific 3',5'-cyclic phosphodiesterase 9: PDE9A (120856440); cGMP-specific 3',5'-cyclic phosphodiesterase: PDE5A (120862266); cGMP-dependent 3',5'-cyclic phosphodiesterase: PDE2A; cAMP and cAMP-inhibited cGMP 3',5'-cyclic phosphodiesterase 10: PDE10A; cGMP-inhibited 3',5'-cyclic phosphodiesterase A: PDE3A.
GTP => P1,P4-Bis(5'-guanosyl) tetraphosphate. P1,P4-Bis(5'-guanosyl) tetraphosphate + H2O <=> GTP + GMP (R01232, EC 3.6.1.17). Catalysed by bis(5'-nucleosidyl)-tetraphosphatase: 120860322, 120866378.
P1,P3-Bis(5'-adenosyl) triphosphate => ADP. P1,P3-Bis(5'-adenosyl) triphosphate + H2O <=> ADP + AMP (R00187, EC 3.6.1.29). Catalysed by bis(5'-adenosyl)-triphosphatase: FHIT (120867990); ectonucleotide pyrophosphatase/phosphodiesterase family member 4: ENPP4 (120870055).
ITP => IDP. ITP + H2O <=> IDP + Orthophosphate (R00719, EC 3.6.1.5). Catalysed by apyrase: ENTPD3, ENTPD8, ENTPD1.
IDP <=> ITP. ATP + IDP <=> ADP + ITP (R00722, EC 2.7.4.6). Catalysed by nucleoside-diphosphate kinase: NME7, 120867354, 120867355, NME6, NME4, NME3; adenylate/nucleoside-diphosphate kinase: AK9.
ITP => IMP. ITP + H2O <=> IMP + Diphosphate (R00720, EC 3.6.1.66). Catalysed by XTP/dITP diphosphohydrolase: ITPA.
IDP => IMP. IDP + H2O <=> IMP + Orthophosphate (R00961, EC 3.6.1.5, 3.6.1.6, 3.6.1.64). Catalysed by apyrase: ENTPD3, ENTPD8, ENTPD1; ectonucleoside triphosphate diphosphohydrolase 5/6: ENTPD5, ENTPD6; soluble calcium-activated nucleotidase 1: CANT1; ectonucleoside triphosphate diphosphohydrolase 4: ENTPD4; U8 snoRNA-decapping enzyme: 120860385, 120857024.
ADP-ribose => D-Ribose 5-phosphate. ADP-ribose + H2O <=> AMP + D-Ribose 5-phosphate (R01054, EC 3.6.1.13, 3.6.1.53). Catalysed by manganese-dependent ADP-ribose/CDP-alcohol diphosphatase: ADPRM (120865978); ADP-ribose diphosphatase / 8-oxo-dGDP phosphatase / ADP-D-ribose pyrophosphorylase: NUDT5 (120869271); ADP-ribose diphosphatase: NUDT9 (120861554).
alpha-D-Ribose 1-phosphate <=> D-Ribose 5-phosphate (R01057, EC 5.4.2.2, 5.4.2.7). Catalysed by phosphoglucomutase: PGM1 (120857046); phosphoglucomutase / phosphopentomutase: PGM2 (120862027).
P1,P4-Bis(5'-xanthosyl) tetraphosphate => XTP. P1,P4-Bis(5'-xanthosyl) tetraphosphate + H2O <=> XTP + Xanthosine 5'-phosphate (R02805, EC 3.6.1.17). Catalysed by bis(5'-nucleosidyl)-tetraphosphatase: 120860322, 120866378.
XTP => Xanthosine 5'-phosphate. XTP + H2O <=> Xanthosine 5'-phosphate + Diphosphate (R02720, EC 3.6.1.66). Catalysed by XTP/dITP diphosphohydrolase: ITPA.
dIDP <=> dITP. ATP + dIDP <=> ADP + dITP (R03530, EC 2.7.4.6). Catalysed by nucleoside-diphosphate kinase: NME7, 120867354, 120867355, NME6, NME4, NME3; adenylate/nucleoside-diphosphate kinase: AK9.
dITP => 2'-Deoxyinosine 5'-phosphate. dITP + H2O <=> 2'-Deoxyinosine 5'-phosphate + Diphosphate (R03531, EC 3.6.1.66). Catalysed by XTP/dITP diphosphohydrolase: ITPA.
dIDP => 2'-Deoxyinosine 5'-phosphate. dIDP + H2O <=> 2'-Deoxyinosine 5'-phosphate + Orthophosphate (R10235, EC 3.6.1.64). Catalysed by U8 snoRNA-decapping enzyme: 120860385, 120857024.
Sulfate => Adenylyl sulfate. ATP + Sulfate <=> Diphosphate + Adenylyl sulfate (R00529, EC 2.7.7.4). Catalysed by 3'-phosphoadenosine 5'-phosphosulfate synthase: PAPSS1 (120861747), PAPSS2 (120873782).
Adenylyl sulfate => 3'-Phosphoadenylyl sulfate. ATP + Adenylyl sulfate <=> ADP + 3'-Phosphoadenylyl sulfate (R00509, EC 2.7.1.25). Catalysed by 3'-phosphoadenosine 5'-phosphosulfate synthase: PAPSS1, PAPSS2.

[Compounds on the reference map, across all species]
ATP; ADP; CO2; Ammonia; AMP; GDP; Glycine; DNA; GTP; RNA; Glyoxylate; 3'-Phosphoadenylyl sulfate; Adenosine 3',5'-bisphosphate; Sulfate; L-Glutamine; ITP; Urea; IDP; D-Ribose 5-phosphate; 5-Phospho-alpha-D-ribose 1-diphosphate; IMP; dATP; GMP; Adenine; Carbamoyl phosphate; dADP; Oxalate; Adenosine; Adenylyl sulfate; Guanine; Hypoxanthine; dGTP; HCO3-; Inosine; ADP-ribose; Deoxyguanosine; dAMP; dGDP; dGMP; Urate; Xanthine; Guanosine; Allantoate; Deoxyadenosine; 3',5'-Cyclic AMP; (S)-Ureidoglycolate; alpha-D-Ribose 1-phosphate; Xanthosine 5'-phosphate; XTP; Oxalureate; 3',5'-Cyclic GMP; Guanosine 3',5'-bis(diphosphate); P1,P4-Bis(5'-adenosyl)tetraphosphate; P1,P4-Bis(5'-guanosyl) tetraphosphate; dIDP; dITP; 3'-AMP; Oxamate; Xanthosine; (S)-Ureidoglycine; (R)(-)-Allantoin; (S)-Allantoin; 2',3'-Cyclic AMP; N-Formiminoglycine; 5-Phosphoribosylamine; Aminoimidazole ribotide; Adenosine tetraphosphate; Inosine 5'-tetraphosphate; N6-(1,2-Dicarboxyethyl)-AMP; 5'-Phosphoribosylglycinamide; 5-Amino-4-imidazolecarboxyamide; 5'-Phosphoribosyl-N-formylglycinamide; P1,P4-Bis(5'-xanthosyl) tetraphosphate; Guanosine 3'-diphosphate 5'-triphosphate; 2-(Formamido)-N1-(5'-phosphoribosyl)acetamidine; 1-(5'-Phosphoribosyl)-5-amino-4-imidazolecarboxamide; 1-(5'-Phosphoribosyl)-5-formamido-4-imidazolecarboxamide; 1-(5-Phospho-D-ribosyl)-5-amino-4-imidazolecarboxylate; 1-(5'-Phosphoribosyl)-5-amino-4-(N-succinocarboxamide)-imidazole; 5-Aminoimidazole; Deoxyinosine; Urate-3-ribonucleoside; 5-Ureido-4-imidazole carboxylate; 5-Amino-4-imidazole carboxylate; Acetyl adenylate; Guanosine 3'-phosphate; 2',3'-Cyclic GMP; Imidazolone; 2'-Deoxyinosine 5'-phosphate; P1,P3-Bis(5'-adenosyl) triphosphate; 5'-Benzoylphosphoadenosine; 5'-Butyrylphosphoinosine; 5-Hydroxyisourate; 5-Hydroxy-2-oxo-4-ureido-2,5-dihydro-1H-imidazole-5-carboxylate; 5-Carboxyamino-1-(5-phospho-D-ribosyl)imidazole; N6-Succino-2-amino-2'-deoxyadenylate; dZMP; dZDP; dZTP; 8-Hydroxyadenine; 2,8-Dihydroxyadenine

[Modules complete in this genome]
De novo purine biosynthesis, PRPP + glutamine => IMP (M00048)
Adenine ribonucleotide biosynthesis, IMP => ADP,ATP (M00049)
Guanine ribonucleotide biosynthesis, IMP => GDP,GTP (M00050)
Deoxyribonucleotide biosynthesis, ADP/GDP/CDP/UDP => dATP/dGTP/dCTP/dUTP (M00053)
PRPP biosynthesis, ribose-5P => PRPP (M00005)
Guanine ribonucleotide degradation, GMP => Urate (M00959)
Adenine ribonucleotide degradation, AMP => Urate (M00958)

[Related pathways]
Pentose phosphate pathway; Arginine biosynthesis; Alanine, aspartate and glutamate metabolism; Glycine, serine and threonine metabolism; Histidine metabolism; Glyoxylate and dicarboxylate metabolism; Thiamine metabolism; Riboflavin metabolism; Folate biosynthesis
